Organism: Luteibaculum oceani. Proteins placed by automatic annotation (unreviewed entries).

Sub-pathway: S-adenosyl-L-methionine from L-methionine
Step 1 of 1: methionine adenosyltransferase (EC 2.5.1.6). Genes: metK (FRX97_06335, A0A5C6V5D5)
  L-methionine + ATP + H2O = S-adenosyl-L-methionine + phosphate + diphosphate [RHEA:21080]

Pathway: S-adenosyl-L-methionine biosynthesis (amino-acid biosynthesis) in Luteibaculum oceani.
